L-glutamate biosynthesis V

Organism: Brassica oleracea var. capitata
Source: Boleracea_capitataCyc enzyme list, placed on PMN pathways by enzyme name (computationally predicted pathway/genome database)

Identifier: PWY-4341
Pathway class: L-glutamate Biosynthesis
Evidence in the reference record: computational

Summary (from the reference record of this pathway):
Glutamate synthase (glutamine-oxoglutarate aminotransferase, GOGAT) is an important enzyme involved in ammonia (nitrogen) assimilation. Arabidopsis, like many other plants, has both NADH-dependent and Ferredoxin-dependent GOGAT (Fd-GOGAT). The ferredoxin-dependent GOGAT is the predominant form found in Arabidopsis. There are two genes in Arabidopsis encoding Fd-GOGAT. GLU1 is primarily expressed in the leaves and its expression is induced by light and sucrose, whereas GLU2 is preferentially expressed in roots. GLU1 plays a major role in assimilating the large amount of ammonia released from photorespiration and is also involved in primary nitrogen assimilation in leaves. GLU2 may be involved in primary nitrogen assimilation in roots.

Reactions in order:
1. 2 L-glutamate + 2 oxidized ferredoxin [iron-sulfur] cluster <=> 2-oxoglutarate + L-glutamine + 2 reduced ferredoxin [iron-sulfur] cluster + 2 H+ (EC 1.4.7.1; GLUTAMATE-SYNTHASE-FERREDOXIN-RXN)
   enzyme: glutamate dehydrogenase (ferredoxin), encoded by Bol005151, Bol020565, Bol010004

Genes (3): Bol005151, Bol020565, Bol010004
